MapMan bin: Protein modification > phosphorylation > TKL protein kinase superfamily > LRR-VI protein kinase families > protein kinase (LRR-VI-1)
Species: Elaeis guineensis
Database: MapMan bin assignment (PLAZA 5.0)
Identifier: 18.4.1.6.1
Parent bin: Protein modification > phosphorylation > TKL protein kinase superfamily > LRR-VI protein kinase families

Genes assigned to this bin (1):
- p5.00_sc05107_p0001
